Folate biosynthesis - Beta proteobacterium CB
KEGG pathway bprc00790
Organism: Beta proteobacterium CB (Prokaryotes > Bacteria > Betaproteobacteria > unclassified Betaproteobacteria)
Derived from the reference map by orthology, which does not show that the pathway is active here.
Only part of this genome's gene assignments is listed here.
Class: Metabolism > Metabolism of cofactors and vitamins

Tetrahydrofolate biosynthesis, GTP => THF (module M00126, complete in this genome)
(1) GTP => Formamidopyrimidine nucleoside triphosphate. GTP + H2O <=> Formamidopyrimidine nucleoside triphosphate (R00428, EC 3.5.4.16). Catalysed by GTP cyclohydrolase IA: D521_0302, D521_1571; GTP cyclohydrolase IB: D521_1692.
(2) Formamidopyrimidine nucleoside triphosphate => 2,5-Diaminopyrimidine nucleoside triphosphate. Formamidopyrimidine nucleoside triphosphate + H2O <=> 2,5-Diaminopyrimidine nucleoside triphosphate + Formate (R05046, EC 3.5.4.16). Catalysed by GTP cyclohydrolase IA: D521_0302, D521_1571; GTP cyclohydrolase IB: D521_1692.
(3) 2,5-Diaminopyrimidine nucleoside triphosphate <=> 2,5-Diamino-6-(5'-triphosphoryl-3',4'-trihydroxy-2'-oxopentyl)-amino-4-oxopyrimidine (R05048, EC 3.5.4.16). Catalysed by GTP cyclohydrolase IA: D521_0302, D521_1571; GTP cyclohydrolase IB: D521_1692.
(4) 2,5-Diamino-6-(5'-triphosphoryl-3',4'-trihydroxy-2'-oxopentyl)-amino-4-oxopyrimidine => 7,8-Dihydroneopterin 3'-triphosphate. 7,8-Dihydroneopterin 3'-triphosphate + H2O <=> 2,5-Diamino-6-(5'-triphosphoryl-3',4'-trihydroxy-2'-oxopentyl)-amino-4-oxopyrimidine (R04639, EC 3.5.4.16). Catalysed by GTP cyclohydrolase IA: D521_0302, D521_1571; GTP cyclohydrolase IB: D521_1692.
(5) 7,8-Dihydroneopterin 3'-triphosphate => Dihydroneopterin phosphate. 7,8-Dihydroneopterin 3'-triphosphate + H2O <=> Dihydroneopterin phosphate + Diphosphate (R04638, EC 3.6.1.67). Catalysed by dihydroneopterin triphosphate diphosphatase: D521_1886.
(6) Dihydroneopterin phosphate => 7,8-Dihydroneopterin. Reaction R04621.
Alternative to steps 5-6: 7,8-Dihydroneopterin 3'-triphosphate => 7,8-Dihydroneopterin. 7,8-Dihydroneopterin 3'-triphosphate + 3 H2O <=> 7,8-Dihydroneopterin + 3 Orthophosphate (R04620, EC 3.1.3.1). Catalysed by alkaline phosphatase: D521_0800.
(7) 7,8-Dihydroneopterin => 6-(Hydroxymethyl)-7,8-dihydropterin. 7,8-Dihydroneopterin <=> Glycolaldehyde + 6-(Hydroxymethyl)-7,8-dihydropterin (R03504, EC 4.1.2.25). Catalysed by 7,8-dihydroneopterin aldolase/epimerase/oxygenase: D521_1996.
(8) 6-(Hydroxymethyl)-7,8-dihydropterin => 6-Hydroxymethyl-7,8-dihydropterin diphosphate. ATP + 6-(Hydroxymethyl)-7,8-dihydropterin <=> AMP + 6-Hydroxymethyl-7,8-dihydropterin diphosphate (R03503, EC 2.7.6.3). Catalysed by 2-amino-4-hydroxy-6-hydroxymethyldihydropteridine diphosphokinase: D521_1748.
(9) From the product of step 7: 6-(Hydroxymethyl)-7,8-dihydropterin => Dihydropteroate. 6-(Hydroxymethyl)-7,8-dihydropterin + 4-Aminobenzoate <=> Dihydropteroate + H2O (R03066, EC 2.5.1.15). Catalysed by dihydropteroate synthase: D521_0785.
(10) From the product of step 8: 6-Hydroxymethyl-7,8-dihydropterin diphosphate => Dihydropteroate. 6-Hydroxymethyl-7,8-dihydropterin diphosphate + 4-Aminobenzoate <=> Diphosphate + Dihydropteroate (R03067, EC 2.5.1.15). Catalysed by dihydropteroate synthase: D521_0785.
(11) Dihydropteroate => Dihydrofolate. ATP + Dihydropteroate + L-Glutamate <=> ADP + Orthophosphate + Dihydrofolate (R02237, EC 6.3.2.12, 6.3.2.17). Catalysed by dihydrofolate synthase / folylpolyglutamate synthase: D521_0995.
(12) Dihydrofolate <=> Tetrahydrofolate. Tetrahydrofolate + NAD+ <=> Dihydrofolate + NADH + H+ (R00936, EC 1.5.1.3). Catalysed by dihydrofolate reductase: D521_1447. Alternatively: Tetrahydrofolate + NADP+ <=> Dihydrofolate + NADPH + H+ (R00939, EC 1.5.1.3). Catalysed by dihydrofolate reductase: D521_1447.

PreQ1 biosynthesis, GTP => 7-Aminomethyl-7-deazaguanine (module M00988, complete in this genome)
(1) GTP => Formamidopyrimidine nucleoside triphosphate. Reaction R00428 (D521_0302, D521_1571, D521_1692), as in step 1 of module M00126.
(2) Formamidopyrimidine nucleoside triphosphate => 2,5-Diaminopyrimidine nucleoside triphosphate. Reaction R05046 (D521_0302, D521_1571, D521_1692), as in step 2 of module M00126.
(3) 2,5-Diaminopyrimidine nucleoside triphosphate => 2,5-Diamino-6-(5'-triphosphoryl-3',4'-trihydroxy-2'-oxopentyl)-amino-4-oxopyrimidine. Reaction R05048 (D521_0302, D521_1571, D521_1692), as in step 3 of module M00126.
(4) 2,5-Diamino-6-(5'-triphosphoryl-3',4'-trihydroxy-2'-oxopentyl)-amino-4-oxopyrimidine => 7,8-Dihydroneopterin 3'-triphosphate. Reaction R04639 (D521_0302, D521_1571, D521_1692), as in step 4 of module M00126.
(5) 7,8-Dihydroneopterin 3'-triphosphate => 6-Carboxy-5,6,7,8-tetrahydropterin. 7,8-Dihydroneopterin 3'-triphosphate + H2O <=> 6-Carboxy-5,6,7,8-tetrahydropterin + Acetaldehyde + Triphosphate (R09959, EC 4.1.2.50). Catalysed by 6-pyruvoyltetrahydropterin/6-carboxytetrahydropterin synthase: D521_1209.
(6) 6-Carboxy-5,6,7,8-tetrahydropterin => 7-Carboxy-7-carbaguanine. 6-Carboxy-5,6,7,8-tetrahydropterin <=> 7-Carboxy-7-carbaguanine + Ammonia (R10002, EC 4.3.99.3). Catalysed by 7-carboxy-7-deazaguanine synthase: D521_1210.
(7) 7-Carboxy-7-carbaguanine => 7-Cyano-7-carbaguanine. 2 ATP + Ammonia + 7-Carboxy-7-carbaguanine <=> 2 AMP + 2 Diphosphate + 7-Cyano-7-carbaguanine (R09978, EC 6.3.4.20). Catalysed by 7-cyano-7-deazaguanine synthase: exsB (D521_0274).
(8) 7-Cyano-7-carbaguanine => 7-Aminomethyl-7-carbaguanine. 7-Aminomethyl-7-carbaguanine + 2 NADP+ <=> 7-Cyano-7-carbaguanine + 2 NADPH + 2 H+ (R07605, EC 1.7.1.13). Catalysed by 7-cyano-7-deazaguanine reductase: queF (D521_1897).

Molybdenum cofactor biosynthesis, GTP => molybdenum cofactor (module M00880, partly present)
(1) GTP => (8S)-3',8-Cyclo-7,8-dihydroguanosine 5'-triphosphate. GTP + S-Adenosyl-L-methionine + Reduced acceptor <=> (8S)-3',8-Cyclo-7,8-dihydroguanosine 5'-triphosphate + 5'-Deoxyadenosine + L-Methionine + Acceptor (R09394, EC 4.1.99.22). Catalysed by GTP 3',8-cyclase: moaA (D521_1439).
(2) (8S)-3',8-Cyclo-7,8-dihydroguanosine 5'-triphosphate => Precursor Z. (8S)-3',8-Cyclo-7,8-dihydroguanosine 5'-triphosphate + H2O <=> Precursor Z + Diphosphate (R11372, EC 4.6.1.17). Catalysed by cyclic pyranopterin monophosphate synthase: D521_1819.
(3) Precursor Z => Molybdopterin. Precursor Z + 2 Thiocarboxy-[sulfur-carrier protein] <=> Molybdopterin + 2 Sulfur-carrier protein (R09395, EC 2.8.1.12). Catalysed by molybdopterin synthase catalytic subunit: D521_1380.
(4) Molybdopterin => Adenylated molybdopterin. ATP + Molybdopterin <=> Diphosphate + Adenylated molybdopterin (R09726, EC 2.7.7.75). Catalysed by molybdopterin adenylyltransferase: D521_1450.
(5) Adenylated molybdopterin => Molybdoenzyme molybdenum cofactor. Reaction R09735.

Further reactions
GTP => 2,5-Diamino-6-(5-phospho-D-ribosylamino)pyrimidin-4(3H)-one. GTP + 4 H2O <=> Formate + 2,5-Diamino-6-(5-phospho-D-ribosylamino)pyrimidin-4(3H)-one + 2 Orthophosphate (R00425, EC 3.5.4.25). Catalysed by 3,4-dihydroxy 2-butanone 4-phosphate synthase / GTP cyclohydrolase II: D521_0264.
7,8-Dihydroneopterin 3'-triphosphate => 6-Pyruvoyltetrahydropterin. 7,8-Dihydroneopterin 3'-triphosphate <=> 6-Pyruvoyltetrahydropterin + Triphosphate (R04286, EC 4.2.3.12). Catalysed by 6-pyruvoyltetrahydropterin/6-carboxytetrahydropterin synthase: D521_1209.
7,8-Dihydroneopterin => 7,8-Dihydroxanthopterin. 7,8-Dihydroneopterin + Oxygen <=> 7,8-Dihydroxanthopterin + Formate + Glycolaldehyde (R11037, EC 1.13.11.81). Catalysed by 7,8-dihydroneopterin aldolase/epimerase/oxygenase: D521_1996.
7,8-Dihydroneopterin <=> 7,8-Dihydromonapterin (R11073, EC 5.1.99.8). Catalysed by 7,8-dihydroneopterin aldolase/epimerase/oxygenase: D521_1996.
Dihydrofolate <=> Folate. Dihydrofolate + NAD+ <=> Folate + NADH + H+ (R02235, EC 1.5.1.3). Catalysed by dihydrofolate reductase: D521_1447.
Folate => Tetrahydrofolate. Tetrahydrofolate + 2 NAD+ <=> Folate + 2 NADH + 2 H+ (R00937, EC 1.5.1.3). Catalysed by dihydrofolate reductase: D521_1447.
Tetrahydrofolate <=> THF-L-glutamate. ATP + Tetrahydrofolate + L-Glutamate <=> ADP + Orthophosphate + THF-L-glutamate (R00942, EC 6.3.2.17). Catalysed by dihydrofolate synthase / folylpolyglutamate synthase: D521_0995.
Folate => Tetrahydrofolate. Tetrahydrofolate + 2 NADP+ <=> Folate + 2 NADPH + 2 H+ (R00940, EC 1.5.1.3). Catalysed by dihydrofolate reductase: D521_1447.
Dihydrofolate <=> Folate. Dihydrofolate + NADP+ <=> Folate + NADPH + H+ (R02236, EC 1.5.1.3). Catalysed by dihydrofolate reductase: D521_1447.
4a-Hydroxytetrahydrobiopterin => Dihydrobiopterin. 4a-Hydroxytetrahydrobiopterin <=> Dihydrobiopterin + H2O (R04734, EC 4.2.1.96). Catalysed by 4a-hydroxytetrahydrobiopterin dehydratase: D521_0380.
7,8-Dihydrobiopterin => Tetrahydrobiopterin. Tetrahydrobiopterin + NADP+ <=> 7,8-Dihydrobiopterin + NADPH + H+ (R11765, EC 1.5.1.3). Catalysed by dihydrofolate reductase: D521_1447.
Molybdoenzyme molybdenum cofactor => Guanylyl molybdenum cofactor. Molybdoenzyme molybdenum cofactor + GTP <=> Guanylyl molybdenum cofactor + Diphosphate (R11581, EC 2.7.7.77). Catalysed by molybdenum cofactor guanylyltransferase: D521_1440.
Chorismate => 4-Amino-4-deoxychorismate. Chorismate + L-Glutamine <=> 4-Amino-4-deoxychorismate + L-Glutamate (R01716, EC 2.6.1.85). Catalysed by para-aminobenzoate synthetase / 4-amino-4-deoxychorismate lyase: D521_1025.
4-Amino-4-deoxychorismate => 4-Aminobenzoate. 4-Amino-4-deoxychorismate <=> 4-Aminobenzoate + Pyruvate (R05553, EC 4.1.3.38). Catalysed by para-aminobenzoate synthetase / 4-amino-4-deoxychorismate lyase: D521_1025.
THF-polyglutamate <=> THF-polyglutamate. ATP + THF-polyglutamate(n) + L-Glutamate <=> ADP + Orthophosphate + THF-polyglutamate(n+1) (R04241, EC 6.3.2.17). Catalysed by dihydrofolate synthase / folylpolyglutamate synthase: D521_0995.

Modules complete in this genome
Tetrahydrofolate biosynthesis, GTP => THF (M00126)
PreQ1 biosynthesis, GTP => 7-Aminomethyl-7-deazaguanine (M00988)
